A KEGG organism pathway
Organism: Sideroxydans lithotrophicus (Prokaryotes > Bacteria > Betaproteobacteria > Sideroxydans)
Genes are placed on KEGG's reference pathway by orthology. The organism may not use every step.

## Reactions
D-Glucose 1-phosphate => dTDP-glucose. dTTP + D-Glucose 1-phosphate <=> Diphosphate + dTDP-glucose (R02328, EC 2.7.7.24). Catalysed by glucose-1-phosphate thymidylyltransferase: Slit_2909.
dTDP-glucose => dTDP-4-oxo-6-deoxy-D-glucose. dTDP-glucose <=> dTDP-4-oxo-6-deoxy-D-glucose + H2O (R06513, EC 4.2.1.46). Catalysed by dTDP-glucose 4,6-dehydratase: Slit_2907.

The pathway described above: Acarbose and validamycin biosynthesis - Sideroxydans lithotrophicus
KEGG pathway slt00525
Class: Metabolism > Biosynthesis of other secondary metabolites
